Klebsiella pneumoniae C789

Carbohydrate-active enzymes of this genome, by CAZy family (locus or protein name [GenBank protein]).
Taxonomy ID: 573
Lineage: cellular organisms; Bacteria; Pseudomonadati; Pseudomonadota; Gammaproteobacteria; Enterobacterales; Enterobacteriaceae; Klebsiella; complex; Klebsiella pneumoniae
Glycoside Hydrolases (GH) in 74 proteins; GlycosylTransferases (GT) in 43 proteins; Polysaccharide Lyases (PL) in 1 proteins; Carbohydrate Esterases (CE) in 5 proteins; Carbohydrate-Binding Modules (CBM) in 13 proteins

GH1 (8): EJJ25_05865 [QGM56949.1]; EJJ25_07380 [QGM57223.1]; EJJ25_04485 [QGM56689.1]; EJJ25_12250 [QGM58094.1]; EJJ25_05775 [QGM56932.1]; EJJ25_08675 [QGM57461.1]; EJJ25_19135 [QGM59356.1]; EJJ25_04895 [QGM56764.1]
GH2 (1): EJJ25_14195 [QGM58452.1]
GH3 (2): EJJ25_17585 [QGM59076.1]; EJJ25_08715 (BglX) [QGM57468.1]
GH4 (7): EJJ25_24830 [QGM60382.1]; EJJ25_16320 [QGM58844.1]; EJJ25_00500 [QGM55952.1]; EJJ25_13760 [QGM58372.1]; EJJ25_00115 [QGM55884.1]; EJJ25_15710 [QGM58736.1]; EJJ25_25550 [QGM60513.1]
GH5+CBM35 (1): EJJ25_05770 [QGM56931.1]
GH8 (2): EJJ25_01220 [QGM56082.1]; EJJ25_01180 [QGM56075.1]
GH13 (4): EJJ25_09770 [QGM57651.1]; EJJ25_00920 [QGM56028.1]; EJJ25_24820 (TreC) [QGM60380.1]; EJJ25_12915 [QGM58219.1]
GH18 (1): EJJ25_16535 [QGM58885.1]
GH19 (1): EJJ25_07315 [QGM57210.1]
GH23 (6): EJJ25_23735 [QGM60193.1]; EJJ25_25870 [QGM60575.1]; EJJ25_04135 (MltC) [QGM60922.1]; EJJ25_06770 (MltF) [QGM57110.1]; EJJ25_15395 [QGM58676.1]; EJJ25_10405 [QGM57766.1]
GH23+CBM50+CBM50 (1): EJJ25_22495 [QGM59965.1]
GH24 (4): EJJ25_18840 [QGM59304.1]; EJJ25_16975 [QGM58967.1]; EJJ25_15495 [QGM58694.1]; EJJ25_06340 [QGM57033.1]
GH31 (2): EJJ25_00490 [QGM55950.1]; EJJ25_19105 [QGM59351.1]
GH32 (2): EJJ25_20925 [QGM59675.1]; EJJ25_04835 [QGM60931.1]
GH33 (1): EJJ25_14080 [QGM58431.1]
GH36 (1): EJJ25_27155 [QGM60793.1]
GH37 (2): EJJ25_10415 [QGM57768.1]; EJJ25_01285 (TreF) [QGM56094.1]
GH39 (1): EJJ25_09055 [QGM57532.1]
GH42 (1): EJJ25_21380 [QGM59759.1]
GH43 (1): EJJ25_23080 [QGM60068.1]
GH43+CBM91 (2): EJJ25_24440 [QGM60314.1]; EJJ25_03700 [QGM56544.1]
GH53 (1): EJJ25_21385 [QGM59760.1]
GH77 (1): EJJ25_01720 [QGM56178.1]
GH78 (2): EJJ25_12640 [QGM58168.1]; EJJ25_12985 [QGM58232.1]
GH102 (1): EJJ25_05265 [QGM56834.1]
GH103 (1): EJJ25_05950 [QGM56966.1]
GH105 (1): EJJ25_09940 [QGM57679.1]
GH108 (2): EJJ25_17300 [QGM59023.1]; EJJ25_15870 [QGM58759.1]
GH186 (2): EJJ25_17805 (MdoG) [QGM61063.1]; EJJ25_12340 [QGM58112.1]
GHnc (7): EJJ25_03880 [QGM56576.1]; EJJ25_29815 [QGM61478.1]; EJJ25_09510 [QGM57609.1]; EJJ25_29200 [QGM61387.1]; EJJ25_00925 [QGM56029.1]; EJJ25_15765 [QGM58747.1]; EJJ25_17630 (YceG) [QGM61057.1]
GT2 (11): EJJ25_01160 (BcsA) [QGM56071.1]; EJJ25_00725 [QGM55993.1]; EJJ25_09160 [QGM57551.1]; EJJ25_17800 (MdoH) [QGM59113.1]; EJJ25_01405 [QGM56116.1]; EJJ25_00790 [QGM56005.1]; EJJ25_01210 [QGM60895.1]; EJJ25_00715 [QGM55991.1]; EJJ25_09170 [QGM57553.1]; EJJ25_25495 (PgaC) [QGM60502.1]; EJJ25_09040 [QGM57529.1]
GT4 (5): EJJ25_09165 [QGM57552.1]; EJJ25_09050 [QGM57531.1]; EJJ25_00735 [QGM55995.1]; EJJ25_00730 [QGM55994.1]; EJJ25_09060 [QGM57533.1]
GT5 (1): EJJ25_01665 (GlgA) [QGM56167.1]
GT9 (5): EJJ25_16645 [QGM58905.1]; EJJ25_00750 (fragment) [QGM55998.1]; EJJ25_00770 (RfaF) [QGM56001.1]; EJJ25_00740 (RfaQ) [QGM55996.1]; EJJ25_00765 (RfaC) [QGM56000.1]
GT19 (1): EJJ25_22650 [QGM59988.1]
GT20 (1): EJJ25_09925 [QGM57676.1]
GT26 (1): EJJ25_26665 [QGM60707.1]
GT28 (1): EJJ25_23180 (MurG) [QGM60088.1]
GT30 (1): EJJ25_00720 [QGM55992.1]
GT35 (2): EJJ25_01670 [QGM56168.1]; EJJ25_01715 [QGM56177.1]
GT51 (4): EJJ25_01815 [QGM56194.1]; EJJ25_02670 [QGM56356.1]; EJJ25_06940 [QGM57143.1]; EJJ25_22810 [QGM60018.1]
GT56 (1): EJJ25_26675 [QGM60709.1]
GT73 (1): EJJ25_00760 [QGM55999.1]
GT83 (1): EJJ25_01420 [QGM56119.1]
GT111+GT8 (1): EJJ25_09150 [QGM57549.1]
GT119 (2): EJJ25_23185 (FtsW) [QGM60089.1]; EJJ25_20065 (RodA) [QGM59514.1]
GT120 (1): EJJ25_26670 [QGM60708.1]
GT121 (1): EJJ25_00755 [QGM60889.1]
GTnc (1): EJJ25_09045 [QGM57530.1]
PL22 (1): EJJ25_04810 [QGM56748.1]
CE4 (1): EJJ25_13200 (PuuE) [QGM58271.1]
CE4+GH153 (1): EJJ25_25490 (PgaB) [QGM60501.1]
CE8 (1): EJJ25_19455 [QGM59418.1]
CE9 (1): EJJ25_19900 [QGM59491.1]
CE11 (1): EJJ25_23150 [QGM60082.1]
CBM34+GH13 (1): EJJ25_21830 [QGM59846.1]
CBM41+CBM48+GH13 (1): EJJ25_22825 (PulA) [QGM60020.1]
CBM48+GH13 (2): EJJ25_01655 (GlgX) [QGM56165.1]; EJJ25_01650 [QGM56164.1]
CBM50 (4): EJJ25_04555 [QGM56702.1]; EJJ25_13545 (LysM) [QGM58335.1]; EJJ25_10030 (MepM) [QGM57697.1]; EJJ25_05585 (NlpD) [QGM56895.1]